Cellular respiration > oxidative phosphorylation > ATP synthase complex > membrane MF0 subcomplex > subunit c
Capsicum annuum, MapMan bin assignment (PLAZA 5.0)

Identifier: 2.4.6.1.3
Parent bin: Cellular respiration > oxidative phosphorylation > ATP synthase complex > membrane MF0 subcomplex

Genes assigned to this bin (3):
- CAN.G231.25
- CAN.G547.1
- CAN.G761.5
